One subsystem of EMBL GEMs Marivita geojedonensis DPG 138, a genome-scale metabolic model of Marivita geojedonensis DPG 138: 16 reactions and 15 genes.
The model file names no subsystems; reactions are grouped by the subsystem or pathway that their identifiers have in BiGG, VMH, KEGG or MetaCyc, so a group may be only a fragment of its pathway.

1. Homoserine O trans acetylase, EC 2.3.1.31
   Acetyl-CoA + L-Homoserine ⇌ Coenzyme A + O Acetyl L homoserine  (cytosol)
   Genes: WP_085635702.1 or WP_085635884.1

2. O acetylhomoserine  thiol  lyase, EC 2.5.1.49
   Hydrogen sulfide + O Acetyl L homoserine → Acetate + H+ + L-Homocysteine  (cytosol)
   Genes: WP_085635702.1

3. Adenosylhomocysteinase, EC 3.3.1.1
   S-Adenosyl-L-homocysteine + H2O ⇌ Adenosine + L-Homocysteine  (cytosol)
   Genes: WP_085638132.1

4. Homocysteine S-methyltransferase, EC 2.1.1.10
   S-Adenosyl-L-methionine + L-Homocysteine → S-Adenosyl-L-homocysteine + H+ + L-Methionine  (cytosol)
   Genes: WP_085636569.1

5. Cytosine 5 methyltransferase, EC 2.1.1.37
   S-Adenosyl-L-methionine + Cytosine ⇌ S-Adenosyl-L-homocysteine + H+ + 5-Methylcytosine  (cytosol)

6. Methionine adenosyltransferase, EC 2.5.1.6
   ATP + H2O + L-Methionine → S-Adenosyl-L-methionine + Phosphate + Diphosphate  (cytosol)
   Genes: WP_085637631.1

7. Methionine g lyase, EC 4.4.1.11
   H2O + L-Methionine → 2-Oxobutanoate + Ammonium + Methanethiol  (cytosol)
   Genes: WP_085640972.1

8. Methionine oxidation (spontaneous)
   Hydrogen peroxide + L-Methionine → H2O + L-Methionine Sulfoxide  (cytosol)
   Genes: none (spontaneous)

9. L-methionine-S-oxide reductase, EC 1.8.4.14
   L-Methionine Sulfoxide + Reduced thioredoxin → H2O + L-Methionine + Oxidized thioredoxin  (cytosol)
   Genes: WP_085635009.1 or WP_085635010.1

10. Methionine oxidation 2 (spontaneous)
   Hydrogen peroxide + L-Methionine → H2O + L-methionine-R-sulfoxide  (cytosol)
   Genes: none (spontaneous)

11. L-methionine-R-sulfoxide reductase, EC 1.8.4.14
   L-methionine-R-sulfoxide + Reduced thioredoxin → H2O + L-Methionine + Oxidized thioredoxin  (cytosol)
   Genes: WP_085635010.1 or (WP_085636064.1 and WP_085638169.1) or (WP_085636064.1 and WP_085640393.1)

12. Methionine synthase, EC 2.1.1.13
   5-Methyltetrahydrofolate + L-Homocysteine → H+ + L-Methionine + 5,6,7,8-Tetrahydrofolate  (cytosol)
   Genes: WP_085637484.1 or WP_085639258.1 or WP_085641594.1

13. Homoserine O-succinyltransferase, EC 2.3.1.46
   L-Homoserine + Succinyl-CoA → Coenzyme A + O-Succinyl-L-homoserine  (cytosol)
   Genes: WP_085635884.1

14. O-succinylhomoserine lyase (L-cysteine), EC 2.5.1.48
   L-Cysteine + O-Succinyl-L-homoserine → L-Cystathionine + H+ + Succinate  (cytosol)
   Genes: WP_085635702.1

15. Cystathionine b-lyase, EC 4.4.1.8
   L-Cystathionine + H2O → L-Homocysteine + Ammonium + Pyruvate  (cytosol)
   Genes: WP_085635230.1 or WP_085635702.1 or WP_085640972.1

16. O-succinylhomoserine lyase (H2S), EC 2.5.1.48
   Hydrogen sulfide + O-Succinyl-L-homoserine → H+ + L-Homocysteine + Succinate  (cytosol)
   Genes: WP_085635702.1

Subsystem: Methionine Metabolism